L-kynurenine degradation in Lachnellula hyalina

Class: Amino-acid degradation. Proteins placed by automatic annotation (unreviewed entries).

Sub-pathway: L-alanine and anthranilate from L-kynurenine
Step 1 of 1: kynureninase (EC 3.7.1.3). Genes: bna5 (LHYA1_G005585, A0A8H8U0Y9)
  L-kynurenine + H2O = anthranilate + L-alanine + H(+) [RHEA:16813]
  3-hydroxy-L-kynurenine + H2O = 3-hydroxyanthranilate + L-alanine + H(+) [RHEA:25143]
